AGORA2 Brachyspira aalborgi W1: CoA synthesis
Organism: Brachyspira aalborgi W1
8 reactions and 5 genes.

- apoprotein + CoA -> acyl carrier protein + H+ + adenosine 3,5-bismonophosphate(4-) in the cytosol. acyl-carrier protein synthase (EC 2.7.8.7), no gene assigned.
- 2-Dehydropantoate + H+ + NADPH <-> NADP+ + (R)-Pantoate in the cytosol. 2 dehydropantoate 2 reductase (EC 1.1.1.169), encoded by Brachyspira_aalborgi_W1__.RAST.CDS.827.
- ATP + (R)-Pantothenate -> D-4-Phosphopantothenate + ADP + H+ in the cytosol. Pantothenate Kinase (EC 2.7.1.33), encoded by Brachyspira_aalborgi_W1__.RAST.CDS.1450.
- D-4-Phosphopantothenate + ATP + L-cysteine -> N-((R)-4-Phosphopantothenoyl)-L-cysteine + AMP + H+ + Diphosphate in the cytosol. Phosphopantothenate-Cysteine Ligase (EC 6.3.2.-, 6.3.2.5), encoded by Brachyspira_aalborgi_W1__.RAST.CDS.1799.
- N-((R)-4-Phosphopantothenoyl)-L-cysteine + H+ -> CO2 + Pantetheine 4-phosphate in the cytosol. Phosphopantothenoylcysteine Decarboxylase (EC 4.1.1.36), encoded by Brachyspira_aalborgi_W1__.RAST.CDS.1799 and Brachyspira_aalborgi_W1__.RAST.CDS.1799.
- ATP + H+ + Pantetheine 4-phosphate -> Dephospho-CoA + Diphosphate in the cytosol. Phosphopantetheine Adenylyltransferase (Ec 2.7.7.3), encoded by Brachyspira_aalborgi_W1__.RAST.CDS.2137.
- ATP + Dephospho-CoA -> ADP + CoA + H+ in the cytosol. Dephospho Coenzyme A Kinase (EC 2.7.1.24), encoded by Brachyspira_aalborgi_W1__.RAST.CDS.2166.
- D-4-Phosphopantothenate + CTP + L-cysteine -> N-((R)-4-Phosphopantothenoyl)-L-cysteine + CMP + H+ + Diphosphate in the cytosol. (R)-4-Phosphopantothenate:L-Cysteine Ligase Ec:6.3.2.5, encoded by Brachyspira_aalborgi_W1__.RAST.CDS.1799.